Selenocysteinyl-tRNA(Sec) biosynthesis in Leptospira kirschneri str. 200802841

Class: Aminoacyl-tRNA biosynthesis. Proteins placed by automatic annotation (unreviewed entries).

Sub-pathway: L-seryl-tRNA(Sec) from L-serine and tRNA(Sec)
Step 1 of 1: serine--tRNA ligase (EC 6.1.1.11). Genes: serS (LEP1GSC131_3985, A0A828Y667)
  tRNA(Ser) + L-serine + ATP = L-seryl-tRNA(Ser) + AMP + diphosphate + H(+) [RHEA:12292]
  tRNA(Sec) + L-serine + ATP = L-seryl-tRNA(Sec) + AMP + diphosphate + H(+) [RHEA:42580]
